MapMan bin: Cytoskeleton organisation > microfilament network > actin polymerisation > Arp2/3 actin polymerization initiation complex > component ArpC2
Species: Eucalyptus grandis
Database: MapMan bin assignment (PLAZA 5.0)
Identifier: 20.2.2.1.4
Parent bin: Cytoskeleton organisation > microfilament network > actin polymerisation > Arp2/3 actin polymerization initiation complex

Genes assigned to this bin (2):
- Eucgr.H00135
- LOC104445845 (actin-related protein 2/3 complex subunit 2A)
